N-acetylneuraminate metabolism in Dyadobacter luticola

Class: Amino-sugar metabolism. Proteins placed by automatic annotation (unreviewed entries).

Member: N-acylneuraminate cytidylyltransferase (EC 2.7.7.43). Genes: FEN17_01775 (A0A5R9L1U4)
  an N-acylneuraminate + CTP = a CMP-N-acyl-beta-neuraminate + diphosphate [RHEA:11344]
